Organism: Candidatus Heimdallarchaeum endolithica, genome GCA_021513715.1 (Asgardarchaeota); 3 of 6 orthologous groups of one pathway present.

- GdhA, Glutamate dehydrogenase (COG0334; EC 1.4.1.2;EC 1.4.1.4): K9W46_12770 (UJG43232.1, 450 aa)
- GlnA, Glutamine synthetase (COG0174; EC 6.3.1.2): K9W46_04440 (UJG44433.1, 438 aa), K9W46_06285 (UJG44787.1, 431 aa)
- GltD, NADPH-dependent glutamate synthase small chain (COG0493; EC 1.4.1.13): K9W46_11350 (UJG44987.1, 468 aa)
Not found in this genome: GltB1 (COG0067), GltB2 (COG0069), GltB3 (COG0070)

Pathway or system: Glutamine biosynthesis.
